A KEGG organism pathway
Organism: Halichoeres trimaculatus (threespot wrasse) (Eukaryotes > Animals > Fishes > other Teleostei)
Projected from a reference pathway through KEGG orthologs, so not all of it need apply to this organism.
Only part of this genome's gene assignments is listed here.

Interactions and regulation (reference wiring, genes placed by orthology):
  Key: -> activation, -| inhibition, => induced expression, =| repressed expression, --- binding, -+- dissociation, ..> indirect effect, -/- lost interaction, ... state change.
  The complex of atrip + atr phosphorylates fancg and fanci
  the complex of usp1 + 141804089 [WDR48] -| fancl
  telo2 -> atr
  atr phosphorylates 141785573 [BRCA1]
  The complex of fancg + fancl + cenpx + fancc + hes1/hes4/141804564 [HES1] + fance + fancf ubiquitinates fanci and fancd2
  fancd2 -> brca2; fan1
  brca2 -> rad51
  fan1 -> the complex of mlh1 + pms2
  the complex of blm + rmi1 + rmi2 + top3b/top3a --- rpa1/rpa3/141792271 [RFA1]
  brip1 --- the complex of palb2 + brca2
  brip1 -> the complex of mlh1 + pms2
  the complex of palb2 + brca2 -> rad51c

Genes:
  rev3l (141802344): DNA polymerase zeta [K02350; EC 2.7.7.7]
  top3b (141790334): DNA topoisomerase III [K03165; EC 5.6.2.1]
  top3a (141809024): DNA topoisomerase III [K03165; EC 5.6.2.1]
  polh (141794920): DNA polymerase eta [K03509; EC 2.7.7.7]
  poli (141789830): DNA polymerase iota [K03510; EC 2.7.7.7]
  polk (141791020): DNA polymerase kappa [K03511; EC 2.7.7.7]
  rev1 (141808428): DNA repair protein REV1 [K03515; EC 2.7.7.-]
  rad51 (141801681): DNA repair protein RAD51 [K04482]
  hes1 (141789058): hairy and enhancer of split 1 [K06054]
  hes4 (141799478): hairy and enhancer of split 1 [K06054]
  141804564: hairy and enhancer of split 1 [K06054]
  atr (141806213): serine/threonine-protein kinase ATR [K06640; EC 2.7.11.1]
  141792271: replication factor A1 [K07466]
  rpa1 (141797799): replication factor A1 [K07466]
  mlh1 (141794760): DNA mismatch repair protein MLH1 [K08734]
  brca2 (141797768): breast cancer 2 susceptibility protein [K08775]
  mus81 (141811037): crossover junction endonuclease MUS81 [K08991; EC 3.1.22.-]
  slx4 (141803949): structure-specific endonuclease subunit SLX4 (BTB/POZ domain-containing protein 12) [K10484]
  141785573: breast cancer type 1 susceptibility protein [K10605; EC 2.3.2.27]
  fancl (141795459): E3 ubiquitin-protein ligase FANCL [K10606; EC 2.3.2.27]
  rpa3 (141803139): replication factor A3 [K10740]
  ercc4 (141784853): DNA excision repair protein ERCC-4 [K10848; EC 3.1.-.-]
  pms2 (141784911): DNA mismatch repair protein PMS2 [K10858]
  rad51c (141799367): RAD51-like protein 2 [K10870]
  fancc (141790608): fanconi anemia group C protein [K10890]
  fancd2 (141797574): fanconi anemia group D2 protein [K10891]
  fance (141799501): fanconi anemia group E protein [K10892]
  fancf (141796997): fanconi anemia group F protein [K10893]
  fancg (141790274): fanconi anemia group G protein [K10894]
  fanci (141796259): fanconi anemia group I protein [K10895]
  palb2 (141802224): partner and localizer of BRCA2 [K10897]
  blm (141796116): bloom syndrome protein [K10901; EC 5.6.2.4]
  atrip (141791391): ATR interacting protein [K10905]
  rmi1 (141790002): RecQ-mediated genome instability protein 1 [K10990]
  telo2 (141784657): telomere length regulation protein [K11137]
  usp1 (141789374): ubiquitin carboxyl-terminal hydrolase 1 isoform X1 [K11832; EC 3.4.19.12]
  cenpx (141809962): centromere protein X [K15360]
  141804089: WD repeat-containing protein 48 [K15361]
  brip1 (141798201): fanconi anemia group J protein [K15362; EC 5.6.2.3]
  fan1 (141796101): fanconi-associated nuclease 1 [K15363; EC 3.1.21.-, 3.1.4.1]
  rmi2 (141809568): RecQ-mediated genome instability protein 2 [K15365]
  poln (141784520): DNA polymerase nu [K16618; EC 2.7.7.7]

The pathway described above: Fanconi anemia pathway - Halichoeres trimaculatus (threespot wrasse)
KEGG pathway htc03460
Class: Genetic Information Processing > Replication and repair
